CTP biosynthesis via de novo pathway in Tenacibaculum maritimum NCIMB 2154

Class: Pyrimidine metabolism. Proteins placed by automatic annotation (unreviewed entries).

Sub-pathway: UDP from UMP (UMPK route)
Step 1 of 1: UMP kinase (EC 2.7.4.22). Genes: pyrH (MARIT_0397, A0A2H1E748)
  UMP + ATP = UDP + ADP [RHEA:24400]

Sub-pathway: CTP from UDP
Step 2 of 2: CTP synthase (glutamine hydrolyzing) (EC 6.3.4.2). Genes: pyrG (MARIT_1902, A0A2H1EA99)
  UTP + L-glutamine + ATP + H2O = CTP + L-glutamate + ADP + phosphate + 2 H(+) [RHEA:26426]
  UTP + NH4(+) + ATP = CTP + ADP + phosphate + 2 H(+) [RHEA:16597]
  L-glutamine + H2O = L-glutamate + NH4(+) [RHEA:15889]
